CDP-diacylglycerol biosynthesis in Antarctobacter albus

Class: Phospholipid metabolism. Proteins placed by automatic annotation (unreviewed entries).

Sub-pathway: CDP-diacylglycerol from sn-glycerol 3-phosphate
Step 1 of 3: glycerol-3-phosphate 1-O-acyltransferase (EC 2.3.1.15). Genes: OA50_00286 (A0A0B3RWE2)
  sn-glycerol 3-phosphate + an acyl-CoA = a 1-acyl-sn-glycero-3-phosphate + CoA [RHEA:15325]
Step 3 of 3: phosphatidate cytidylyltransferase (EC 2.7.7.41). Genes: OA50_01506 (A0A0B3S4N5)
  a 1,2-diacyl-sn-glycero-3-phosphate + CTP + H(+) = a CDP-1,2-diacyl-sn-glycerol + diphosphate [RHEA:16229]
